Sulfur metabolism - Eubacterium eligens
KEGG pathway eel00920
Organism: Eubacterium eligens (Prokaryotes > Bacteria > Clostridia > Lachnospira)
The steps and any description are KEGG's general ones. This genome's genes are matched to them by orthology.
Class: Metabolism > Energy metabolism

[Cysteine biosynthesis, serine => cysteine (module M00021, complete in this genome)]
1) L-Serine => O-Acetyl-L-serine. L-Serine + Acetyl-CoA <=> O-Acetyl-L-serine + CoA (R00586, EC 2.3.1.30). Catalysed by serine O-acetyltransferase: EUBELI_00489.
2) O-Acetyl-L-serine + Hydrogen sulfide => L-Cysteine. O-Acetyl-L-serine + Hydrogen sulfide <=> L-Cysteine + Acetate (R00897, EC 2.5.1.47). Catalysed by cysteine synthase: EUBELI_00048, EUBELI_00752.

[Further reactions]
- Sulfate <=> Adenylyl sulfate. ATP + Sulfate <=> Diphosphate + Adenylyl sulfate (R00529, EC 2.7.7.4). Catalysed by sulfate adenylyltransferase subunit 1: EUBELI_01893; sulfate adenylyltransferase subunit 2: EUBELI_01894.
- Adenylyl sulfate <=> Sulfite. AMP + Sulfite + FAD <=> Adenylyl sulfate + FADH2 (R08553, EC 1.8.99.2). Catalysed by adenylylsulfate reductase, subunit A: EUBELI_01896; adenylylsulfate reductase, subunit B: EUBELI_01895.
- 3'-Phosphoadenylyl sulfate => Adenylyl sulfate. 3'-Phosphoadenylyl sulfate + H2O <=> Adenylyl sulfate + Orthophosphate (R00508, EC 3.1.3.7). Catalysed by bifunctional oligoribonuclease and PAP phosphatase NrnA: EUBELI_00896.
- L-Homoserine => O-Succinyl-L-homoserine. Succinyl-CoA + L-Homoserine <=> CoA + O-Succinyl-L-homoserine (R01777, EC 2.3.1.46). Catalysed by homoserine O-succinyltransferase/O-acetyltransferase: EUBELI_01200.

[Other genes on the map]
- EUBELI_01892: sulfate transport system substrate-binding protein [K23163]
- EUBELI_01885: sulfate transport system permease protein [K02046]
- EUBELI_01884: sulfate transport system permease protein [K02047]
- EUBELI_01883: sulfate-transporting ATPase [K02045; EC 7.3.2.3]

[Compounds on the reference map, across all species]
Acetate; 3'-Phosphoadenylyl sulfate; Adenosine 3',5'-bisphosphate; Sulfate; L-Serine; Sulfur; Sulfite; L-Cysteine; L-Homocysteine; Adenylyl sulfate; L-Homoserine; Hydrogen sulfide; Thiosulfate; Cystathionine; O-Acetyl-L-serine; O-Acetyl-L-homoserine; O-Succinyl-L-homoserine; Trithionate

[Modules complete in this genome]
- Cysteine biosynthesis, serine => cysteine (M00021)
